A KEGG organism pathway
Organism: Microbacterium wangchenii (Prokaryotes > Bacteria > Actinomycetota > Microbacterium)
The steps and any description are KEGG's general ones. This genome's genes are matched to them by orthology.

Reactions
- L-Selenocysteine => L-Alanine + Hydrogen selenide. L-Selenocysteine + Reduced acceptor <=> Hydrogen selenide + L-Alanine + Acceptor (R03599, EC 4.4.1.16). Catalysed by cysteine desulfurase / selenocysteine lyase: sufS (E4K62_14380), E4K62_16675.
- L-Selenocysteine => L-Selenocystathionine. O-Phosphorylhomoserine + L-Selenocysteine <=> L-Selenocystathionine + Orthophosphate (R04944, EC 2.5.1.48). Catalysed by cystathionine gamma-synthase: E4K62_14395.
- L-Selenocystathionine => Selenohomocysteine. L-Selenocystathionine + H2O <=> Selenohomocysteine + Ammonia + Pyruvate (R04941, EC 4.4.1.13). Catalysed by cysteine-S-conjugate beta-lyase: E4K62_07365, E4K62_07820.
- L-Selenomethionine => Selenomethionyl-tRNA(Met). ATP + L-Selenomethionine + tRNA(Met) <=> AMP + Diphosphate + Selenomethionyl-tRNA(Met) (R04773, EC 6.1.1.10). Catalysed by methionyl-tRNA synthetase: E4K62_12315.
- L-Selenocysteine => L-Selenocystathionine. O-Succinyl-L-homoserine + L-Selenocysteine <=> L-Selenocystathionine + Succinate (R04946, EC 2.5.1.48). Catalysed by cystathionine gamma-synthase: E4K62_14395.
- Selenate => Selenite. Selenite + H2O + Ferricytochrome c <=> Selenate + Ferrocytochrome c (R07229, EC 1.97.1.9). Catalysed by putative selenate reductase molybdopterin-binding subunit: E4K62_00545.
- Selenite => Hydrogen selenide. Hydrogen selenide + 3 NADP+ + 3 H2O <=> Selenite + 3 NADPH + 5 H+ (R03596, EC 1.8.1.9). Catalysed by thioredoxin reductase (NADPH): E4K62_01270, E4K62_11670, trxB (E4K62_16005), trxB (E4K62_18520).
- Methylselenic acid => Methaneselenol. 2 NADPH + 2 H+ + Methylselenic acid <=> 2 NADP+ + 2 H2O + Methaneselenol (R09372, EC 1.8.1.9). Catalysed by thioredoxin reductase (NADPH): E4K62_01270, E4K62_11670, trxB.

Name of this pathway: Selenocompound metabolism - Microbacterium wangchenii
KEGG pathway mwa00450
Class: Metabolism > Metabolism of other amino acids
